Carbohydrate-active enzymes of one genome, by CAZy family (locus or protein name [GenBank protein]).
Glycoside Hydrolases (GH) in 55 proteins; GlycosylTransferases (GT) in 53 proteins; Carbohydrate Esterases (CE) in 3 proteins; Carbohydrate-Binding Modules (CBM) in 11 proteins

GH1 (7): RM152_19935 (AscB) [WNK64806.1]; RM152_22130 [WNK64919.1]; RM152_00545 [WNK62583.1]; RM152_03870 [WNK63208.1]; RM152_04000 [WNK63233.1]; RM152_12135 [WNK61230.1]; RM152_19440 [WNK64715.1]
GH1+GT4 (1): RM152_14110 [WNK61593.1]
GH2 (2): RM152_21340 [WNK64587.1]; RM152_15065 [WNK61777.1]
GH3 (2): RM152_11835 (NagZ) [WNK61173.1]; RM152_13310 (BglX) [WNK61448.1]
GH8 (1): RM152_18670 [WNK62431.1]
GH13 (3): RM152_08080 (AmyA) [WNK63967.1]; RM152_01900 [WNK62838.1]; RM152_10585 (TreY) [WNK60949.1]
GH15 (2): RM152_13350 [WNK61456.1]; RM152_09780 [WNK60799.1]
GH20 (2): RM152_16955 [WNK62123.1]; RM152_13325 [WNK61451.1]
GH23 (4): RM152_11605 (EmtA) [WNK61131.1]; RM152_03640 (MltC) [WNK63165.1]; RM152_04940 (MltF) [WNK63396.1]; RM152_16370 (SltY) [WNK62018.1]
GH23+CBM50+CBM50 (1): RM152_15440 (MltD) [WNK61847.1]
GH24 (2): RM152_11425 [WNK61098.1]; RM152_15200 [WNK61802.1]
GH28 (2): RM152_17530 [WNK64371.1]; RM152_15820 [WNK61915.1]
GH31 (1): RM152_03460 [WNK63131.1]
GH32 (2): RM152_22315 [WNK64956.1]; RM152_07360 [WNK63835.1]
GH33 (1): RM152_15855 [WNK61921.1]
GH37 (2): RM152_11535 (TreA) [WNK61117.1]; RM152_03565 (TreF) [WNK64249.1]
GH42 (1): RM152_21135 [WNK64551.1]
GH43 (1): RM152_15950 [WNK61936.1]
GH43+CBM91 (1): RM152_07340 [WNK64284.1]
GH73 (1): RM152_11965 (FlgJ) [WNK61197.1]
GH77 (2): RM152_01875 (MalQ) [WNK62833.1]; RM152_20635 (MalQ) [WNK64459.1]
GH88 (1): RM152_07315 [WNK63827.1]
GH91 (1): RM152_07395 [WNK63842.1]
GH102 (1): RM152_04125 (MltA) [WNK63253.1]
GH103 (1): RM152_04405 (MltB) [WNK63308.1]
GH105 (1): RM152_11865 [WNK61178.1]
GH186 (2): RM152_06155 [WNK63613.1]; RM152_12120 [WNK64332.1]
GHnc (1): RM152_11890 (YceG) [WNK61182.1]
GT1 (1): RM152_20825 [WNK64493.1]
GT2 (12): RM152_21990 (ArnC) [WNK64897.1]; RM152_06890 [WNK63750.1]; RM152_00740 [WNK62621.1]; RM152_12115 (MdoH) [WNK61227.1]; RM152_18640 (BcsA) [WNK62425.1]; RM152_12570 [WNK61307.1]; RM152_12190 [WNK61241.1]; RM152_00760 [WNK62625.1]; RM152_06895 [WNK63751.1]; RM152_09345 [WNK64208.1]; RM152_18690 (BcsA) [WNK62435.1]; RM152_06955 [WNK63763.1]
GT4 (5): RM152_06915 [WNK63755.1]; RM152_03725 [WNK64250.1]; RM152_00805 [WNK62633.1]; RM152_06900 [WNK63752.1]; RM152_00750 [WNK62623.1]
GT5 (1): RM152_01795 (GlgA) [WNK62818.1]
GT8 (2): RM152_07195 [WNK63805.1]; RM152_00765 [WNK62626.1]
GT9 (5): RM152_11665 [WNK61141.1]; RM152_00780 (RfaF) [WNK62629.1]; RM152_00755 (RfaQ) [WNK62624.1]; RM152_11675 [WNK61143.1]; RM152_00775 (RfaC) [WNK62628.1]
GT17 (1): RM152_08025 [WNK63957.1]
GT19 (1): RM152_15565 (LpxB) [WNK61867.1]
GT20 (2): RM152_08230 (OtsA) [WNK63995.1]; RM152_19600 [WNK64742.1]
GT25 (1): RM152_08110 [WNK63973.1]
GT26 (1): RM152_18505 (WecG) [WNK62399.1]
GT28 (1): RM152_16050 (MurG) [WNK61956.1]
GT30 (1): RM152_00745 (WaaA) [WNK62622.1]
GT35 (3): RM152_01800 (GlgP) [WNK62819.1]; RM152_20630 (MalP) [WNK64458.1]; RM152_01870 (MalP) [WNK62832.1]
GT51 (4): RM152_01960 (MrcA) [WNK62850.1]; RM152_05045 (PbpC) [WNK63416.1]; RM152_15715 (MrcB) [WNK61895.1]; RM152_17310 (MtgA) [WNK62188.1]
GT56 (1): RM152_18515 [WNK62401.1]
GT81 (1): RM152_07865 [WNK63927.1]
GT83 (1): RM152_21975 (ArnT) [WNK65039.1]
GT84+GH189+GH94 (1): RM152_03115 [WNK63064.1]
GT101 (1): RM152_09965 [WNK60832.1]
GT119 (2): RM152_16055 (FtsW) [WNK61957.1]; RM152_13975 (MrdB) [WNK64344.1]
GT120 (1): RM152_18510 (WzyE) [WNK62400.1]
GT121 (1): RM152_03730 [WNK63182.1]
GT122 (1): RM152_06885 [WNK63749.1]
GTnc (1): RM152_09755 [WNK60794.1]
CE4 (1): RM152_15395 (PuuE) [WNK61840.1]
CE9 (1): RM152_13830 (NagA) [WNK61547.1]
CE11 (1): RM152_16020 (LpxC) [WNK61950.1]
CBM48+GH13 (4): RM152_10590 (GlgX) [WNK60950.1]; RM152_01785 (GlgX) [WNK62816.1]; RM152_01780 (GlgB) [WNK62815.1]; RM152_10580 (TreZ) [WNK60948.1]
CBM50 (4): RM152_04360 (NlpD) [WNK63299.1]; RM152_07805 [WNK63916.1]; RM152_08430 (MepM) [WNK64033.1]; RM152_14865 (LysM) [WNK61738.1]
CBM50+CBM50 (1): RM152_02695 (AmiB) [WNK62986.1]

This is Pantoea agglomerans AR5.